A KEGG organism pathway
Organism: Mycolicibacterium thermoresistibile (Prokaryotes > Bacteria > Actinomycetota > Mycolicibacterium)
Genes are placed on KEGG's reference pathway by orthology. The organism may not use every step.

Interactions and regulation (reference wiring, genes placed by orthology):
Key: -> activation, -| inhibition, => induced expression, =| repressed expression, --- binding, -+- dissociation, ..> indirect effect, -/- lost interaction, ... state change.
Sulfate/Thiosulfate is linked to the complex of cysA_3 + cysW_2 + cysW_3 (relation type not given)
Orthophosphate is linked to the complex of pstB3 + pstA + pstC2 + pstS3 (relation type not given)
Orthophosphoric monoester is linked to the complex of phnC_1/phnC_2 + phnE_1/phnE_2 + phnD_1/phnD_2 (relation type not given)
Lipopolysaccharide is linked to the complex of tagH + rfbD (relation type not given)
Alkanesulfonate is linked to the complex of ssuB_1 + ssuC + ssuA (relation type not given)
Fe3+ is linked to the complex of fbpC_1 + cysW_1 + fbpA_1 (relation type not given)
Molybdate is linked to the complex of cysA_2 + modB + modA (relation type not given)
L-Glutamate is linked to the complex of artM_3 + gltK + tcyB + fliY (relation type not given)
Maltose/Maltodextrin is linked to ugpC_1/ugpC_2 (relation type not given)
Betaine/Choline/L-Proline is linked to the complex of proV + yehW_1/yehW_2 + opuCC (relation type not given)
Galactose oligosaccharide/Cyclomaltodextrin/Maltodextrin is linked to ugpC_1/ugpC_2 (relation type not given)
L-Valine/L-Leucine/L-Isoleucine is linked to the complex of livF_1 + lptB_2 + 4412656_02060 [livM] + livH_1 + braC/4412656_02171 [livK] (relation type not given)
Melibiose/Raffinose/Isomaltotriose is linked to ugpC_1/ugpC_2 (relation type not given)
Mannitol/D-Sorbitol is linked to the complex of ugpC_1/ugpC_2 + ycjP_1 + ycjO_1 + 4412656_00773 [smoE] (relation type not given)
D-Methionine is linked to the complex of metN_2 + metI + metQ (relation type not given)
Urea is linked to the complex of livF_2 + metN_1 + 4412656_02633 [urtC] + livH_2 + amiC (relation type not given)
Sucrose/Maltose/alpha,alpha-Trehalose is linked to ugpC_1/ugpC_2 (relation type not given)
alpha,alpha-Trehalose/Maltose is linked to the complex of ycjP_2 + ycjO_2 + lpqY (relation type not given)
Glutathione is linked to the complex of gsiA_3 + oppC_2 + gsiC_3 + 4412656_03291 [gsiB] (relation type not given)
Cellobiose is linked to ugpC_1/ugpC_2 (relation type not given)
alpha-1,5-L-Arabinobiose/alpha-1,5-L-Arabinotriose/alpha-1,5-L-Arabinotetraose is linked to ugpC_1/ugpC_2 (relation type not given)
Chitobiose is linked to ugpC_1/ugpC_2 (relation type not given)
Phospholipid is linked to the complex of 4412656_00875 [mlaF] + mlaE_1 group (mlaE_1, mlaE_2, mlaE_3, mlaE_4, mlaE_5, mlaE_6, mlaE_7, mlaE_8, mlaE_9, yrbE4B_1, mlaE_10, mlaE_11, yrbE4B_2, mlaE_12, mlaE_13, mlaE_14, mlaE_15, yrbE4A) + mce3D group (mce3D, mce3C_1, mce2D, mlaD, mce4B_1, mce3F_1, mce3F_2, lprN_1, lprN_2, mce4B_2, mce4A, 4412656_00153 [mlaD], 4412656_00154 [mlaD], 4412656_00155 [mlaD], 4412656_00156 [mlaD], 4412656_00157 [mlaD], 4412656_00158 [mlaD], 4412656_00384 [mlaD], 4412656_00385 [mlaD], 4412656_00386 [mlaD], 4412656_00388 [mlaD], 4412656_00389 [mlaD], 4412656_00437 [mlaD], 4412656_00438 [mlaD], 4412656_00440 [mlaD], 4412656_00442 [mlaD], 4412656_00645 [mlaD], 4412656_00646 [mlaD], 4412656_00647 [mlaD], 4412656_00648 [mlaD], 4412656_00649 [mlaD], 4412656_00650 [mlaD], 4412656_00658 [mlaD], 4412656_00659 [mlaD], 4412656_00660 [mlaD], 4412656_00662 [mlaD], 4412656_00930 [mlaD], 4412656_00932 [mlaD], 4412656_00933 [mlaD], 4412656_00934 [mlaD], 4412656_01314 [mlaD], 4412656_01315 [mlaD], 4412656_01316 [mlaD], 4412656_01317 [mlaD], 4412656_01318 [mlaD], 4412656_02463 [mlaD], 4412656_02464 [mlaD], 4412656_02465 [mlaD], 4412656_02466 [mlaD], 4412656_02467 [mlaD], 4412656_02468 [mlaD], 4412656_03001 [mlaD], 4412656_03002 [mlaD], 4412656_03003 [mlaD], 4412656_03004 [mlaD], 4412656_03005 [mlaD], 4412656_03006 [mlaD], 4412656_03049 [mlaD], 4412656_03050 [mlaD], 4412656_03051 [mlaD], 4412656_03052 [mlaD], 4412656_03053 [mlaD], 4412656_03054 [mlaD], 4412656_03692 [mlaD], 4412656_03693 [mlaD], 4412656_03694 [mlaD], 4412656_03696 [mlaD], 4412656_04016 [mlaD], 4412656_04018 [mlaD], 4412656_04019 [mlaD]) (relation type not given)
Manganese is linked to the complex of yusV_2 + mntB + 4412656_03390 [mntC] (relation type not given)
D-Glucose/D-Mannose is linked to ugpC_1/ugpC_2 (relation type not given)
Cobalt ion is linked to the complex of cbiQ + cbiM + ecfA1 + cbiN (relation type not given)
Nickel is linked to the complex of cbiQ + cbiM + ecfA1 (relation type not given)
Biotin is linked to the complex of bioN + bioM + bioY (relation type not given)
Biotin is linked to the complex of ecfT + bioY (relation type not given)

Genes:
sbp (4412656_02822): sulfate ABC transporter, periplasmic sulfate-binding protein [K23163]
cysW_3 (4412656_02821): sulfate-transport integral membrane protein ABC transporter CysT [K02046]
cysW_2 (4412656_02820): sulfate ABC transporter permease [K02047]
cysA_3 (4412656_02819): sulfate ABC transporter ATPase [K02045; EC 7.3.2.3]
ssuA (4412656_01492): ABC transporter, substrate-binding protein, aliphatic sulfonates family [K15553]
ssuC (4412656_01491): ABC-type nitrate/sulfonate/bicarbonate transport system, permease component [K15554]
ssuB_1 (4412656_01490): ABC transporter-like protein [K15555; EC 7.6.2.14]
modA (4412656_02273): molybdate-binding lipoprotein ModA [K02020]
modB (4412656_02274): molybdate ABC transporter permease [K02018]
cysA_2 (4412656_02275): ABC-type sulfate/molybdate transport systems, ATPase component [K02017; EC 7.3.2.5]
fbpA_1 (4412656_02255): extracellular solute-binding protein [K02012]
cysW_1 (4412656_02256): binding-protein-dependent transport systems inner membrane component [K02011]
fbpC_1 (4412656_02257): iron(III) ABC transporter, ATP-binding protein [K02010; EC 7.2.2.7]
opuCC (4412656_02211): putative ABC transporter [K05845]
yehW_1 (4412656_02208): ABC quaternary amine transporter, permease component [K05846]
yehW_2 (4412656_02210): ABC-type proline/glycine betaine transport systems, permease domain protein [K05846]
proV (4412656_02209): ABC transporter ATP-binding protein [K05847; EC 7.6.2.9]
ugpC_1 (4412656_00776): carbohydrate ABC transporter ATP-binding protein, CUT1 family [K10112; EC 7.5.2.-]
ugpC_2 (4412656_03361): ATPase component of ABC-type sugar transporter [K10112; EC 7.5.2.-]
4412656_00773: substrate binding protein [K10227]
ycjO_1 (4412656_00774): sugar ABC transporter permease [K10228]
ycjP_1 (4412656_00775): sugar ABC transporter permease [K10229]
lpqY (4412656_03364): sugar-binding lipoprotein LpqY [K10236]
ycjO_2 (4412656_03363): sugar ABC transporter permease [K10237]
ycjP_2 (4412656_03362): carbohydrate ABC transporter membrane protein 2, CUT1 family [K10238]
4412656_00153: virulence factor Mce family protein [K02067]
4412656_00154: virulence factor Mce family protein [K02067]
4412656_00155: virulence factor Mce family protein [K02067]
4412656_00156: virulence factor Mce family protein [K02067]
4412656_00157: virulence factor Mce family protein [K02067]
4412656_00158: virulence factor Mce family protein [K02067]
4412656_00384: virulence factor Mce family protein [K02067]
4412656_00385: virulence factor Mce family protein [K02067]
4412656_00386: virulence factor Mce family protein [K02067]
mce3D (4412656_00387): MCE-family protein Mce3D [K02067]
4412656_00388: virulence factor Mce family protein [K02067]
4412656_00389: virulence factor Mce family protein [K02067]
4412656_00437: virulence factor Mce family protein [K02067]
4412656_00438: virulence factor Mce family protein [K02067]
mce3C_1 (4412656_00439): MCE-family protein, Mce3C_1 [K02067]
4412656_00440: virulence factor Mce family protein [K02067]
4412656_00442: virulence factor Mce family protein [K02067]
4412656_00645: organic solvent resistance ABC transporter periplasmic protein [K02067]
4412656_00646: virulence factor Mce family protein [K02067]
4412656_00647: MCE-family protein Mce6C [K02067]
4412656_00648: virulence factor Mce family protein [K02067]
4412656_00649: virulence factor Mce family protein [K02067]
4412656_00650: organic solvent resistance ABC transporter periplasmic protein [K02067]
4412656_00658: virulence factor Mce family protein [K02067]
4412656_00659: virulence factor Mce family protein [K02067]
4412656_00660: virulence factor Mce family protein [K02067]
mce2D (4412656_00661): MCE-family protein MCE1d [K02067]
4412656_00662: virulence factor Mce family protein [K02067]
mlaD (4412656_00663): virulence factor Mce family protein [K02067]
4412656_00930: Virulence factor Mce family protein [K02067]
mce4B_1 (4412656_00931): Virulence factor Mce family protein [K02067]
4412656_00932: Virulence factor Mce family protein [K02067]
4412656_00933: Virulence factor Mce family protein [K02067]
4412656_00934: Virulence factor Mce family protein [K02067]
mce3F_1 (4412656_00935): Virulence factor Mce family protein [K02067]
4412656_01314: virulence factor Mce family protein [K02067]
4412656_01315: virulence factor Mce family protein [K02067]
4412656_01316: virulence factor Mce family protein [K02067]
4412656_01317: virulence factor Mce family protein [K02067]
4412656_01318: virulence factor Mce family protein [K02067]
mce3F_2 (4412656_01319): Virulence factor Mce family protein [K02067]
4412656_02463: virulence factor Mce family protein [K02067]
4412656_02464: virulence factor Mce family protein [K02067]
4412656_02465: virulence factor Mce family protein [K02067]
4412656_02466: virulence factor Mce family protein [K02067]
4412656_02467: virulence factor Mce family protein [K02067]
4412656_02468: virulence factor Mce family protein [K02067]
4412656_03001: MCE family protein [K02067]
4412656_03002: Virulence factor Mce family protein [K02067]
4412656_03003: Virulence factor Mce family protein [K02067]
4412656_03004: virulence factor Mce family protein [K02067]
4412656_03005: Virulence factor Mce family protein [K02067]
4412656_03006: Virulence factor Mce family protein [K02067]
4412656_03049: virulence factor Mce family protein [K02067]
4412656_03050: virulence factor Mce family protein [K02067]
4412656_03051: virulence factor Mce family protein [K02067]
4412656_03052: virulence factor Mce family protein [K02067]
4412656_03053: virulence factor Mce family protein [K02067]
4412656_03054: virulence factor Mce family protein [K02067]
4412656_03692: virulence factor Mce family protein [K02067]
4412656_03693: virulence factor Mce family protein [K02067]
4412656_03694: virulence factor Mce family protein [K02067]
lprN_1 (4412656_03695): MCE-family lipoprotein LprN [K02067]
4412656_03696: virulence factor Mce family protein [K02067]
4412656_04016: virulence factor Mce family protein [K02067]
lprN_2 (4412656_04017): MCE-family lipoprotein LprN [K02067]
4412656_04018: virulence factor Mce family protein [K02067]
4412656_04019: virulence factor Mce family protein [K02067]
mce4B_2 (4412656_04020): MCE-family protein MCE4b [K02067]
mce4A (4412656_04021): Virulence factor Mce family protein [K02067]
mlaE_1 (4412656_00151): organic solvents resistance ABC transporter permease [K02066]
mlaE_2 (4412656_00152): ABC-type transport system involved in resistance to organic solvents, permease component [K02066]
mlaE_3 (4412656_00382): ABC-type transport system involved in resistance to organic solvents, permease component [K02066]
mlaE_4 (4412656_00383): ABC-type transport system involved in resistance to organic solvents, permease component [K02066]
mlaE_5 (4412656_00435): organic solvent resistance ABC transporter permease [K02066]
mlaE_6 (4412656_00436): ABC-type transport system involved in resistance to organic solvents, permease component [K02066]
mlaE_7 (4412656_00643): organic solvent resistance ABC transporter permease [K02066]
mlaE_8 (4412656_00644): organic solvent resistance ABC transporter permease [K02066]
mlaE_9 (4412656_00928): ABC-type transport system involved in resistance to organic solvents, permease component [K02066]
yrbE4B_1 (4412656_00929): integral membrane protein yrbE4B [K02066]
mlaE_10 (4412656_02469): ABC-type transport system involved in resistance to organic solvents, permease component [K02066]
mlaE_11 (4412656_02470): organic solvent resistance ABC transporter permease [K02066]
yrbE4B_2 (4412656_03007): integral membrane protein yrbE4B [K02066]
mlaE_12 (4412656_03008): ABC-type transport system involved in resistance to organic solvents, permease component [K02066]
mlaE_13 (4412656_03055): ABC-type transport system involved in resistance to organic solvents, permease component [K02066]
mlaE_14 (4412656_03056): organic solvent resistance ABC transporter permease [K02066]
mlaE_15 (4412656_04022): TrnB2 protein [K02066]
yrbE4A (4412656_04023): membrane protein YrbE4A [K02066]
4412656_00875: ABC-type transport system involved in resistance to organic solvents, ATPase component [K02065]
pstS3 (4412656_03919): phosphate ABC transporter substrate-binding protein [K02040]
pstC2 (4412656_03918): phosphate-transport integral membrane ABC transporter PstC2 [K02037]
pstA (4412656_03917): phosphate ABC transporter [K02038]
pstB3 (4412656_03916): phosphate ABC transporter ATPase [K02036; EC 7.3.2.1]
phnD_1 (4412656_00297): phosphonate ABC transporter, periplasmic phosphonate-binding protein [K02044]
phnD_2 (4412656_02109): phosphonate ABC transporter periplasmic phosphonate-binding protein [K02044]
phnE_1 (4412656_00295): phosphonate ABC transporter inner membrane subunit [K02042]
phnE_2 (4412656_02111): phosphonate ABC transporter inner membrane subunit [K02042]
phnC_1 (4412656_00296): phosphonate ABC transporter ATPase [K02041; EC 7.3.2.2]
phnC_2 (4412656_02110): phosphonate ABC transporter ATPase [K02041; EC 7.3.2.2]
fliY (4412656_02748): glutamate binding periplasmic protein [K10005]
tcyB (4412656_02749): polar amino acid ABC transporter inner membrane subunit [K10006]
gltK (4412656_02750): amine acid ABC transporter permease [K10007]
artM_3 (4412656_02747): ABC transporter-like protein [K10008; EC 7.4.2.1]
braC (4412656_02058): amino acid/amide ABC transporter substrate-binding protein, HAAT family [K01999]
4412656_02171: amino acid/amide ABC transporter substrate-binding protein, HAAT family [K01999]
livH_1 (4412656_02059): inner-membrane translocator [K01997]
4412656_02060: branched chain amino acid transport permease [K01998]
lptB_2 (4412656_02061): amino acid/amide ABC transporter ATP-binding protein 1, HAAT family [K01995]
livF_1 (4412656_02062): amino acid/amide ABC transporter ATP-binding protein 2, HAAT family [K01996]
metQ (4412656_03324): NLPA lipoprotein [K02073]
metI (4412656_03323): binding-protein-dependent transport system inner membrane protein [K02072]
metN_2 (4412656_03322): ABC transporter ATP-binding protein [K02071]
amiC (4412656_02631): extracellular ligand-binding receptor [K11959]
livH_2 (4412656_02632): urea ABC transporter membrane protein [K11960]
4412656_02633: branched-chain amino acid ABC transporter permease protein [K11961]
metN_1 (4412656_02634): ABC transporter ATP-binding protein [K11962]
livF_2 (4412656_02635): ABC transporter-like protein [K11963]
4412656_03291: extracellular solute-binding protein [K13889]
gsiC_3 (4412656_03288): binding-protein-dependent transport systems inner membrane component [K13890]
oppC_2 (4412656_03289): binding-protein-dependent transport system inner membrane protein [K13891]
gsiA_3 (4412656_03290): oligopeptide/dipeptide ABC transporter, ATP-binding protein [K13892]
4412656_03390: periplasmic solute binding protein [K11601]
mntB (4412656_03388): ABC-3 protein [K11602]
yusV_2 (4412656_03389): ABC transporter--like protein [K11603; EC 7.2.2.5]
cbiN (4412656_04128): Energy-coupling factor transporter probable substrate-capture protein CbiN [K02009]
cbiM (4412656_04127): cobalamin (vitamin B12) biosynthesis protein CbiM [K02007]
cbiQ (4412656_04129): Energy-coupling factor transporter transmembrane protein CbiQ [K02008]
ecfA1 (4412656_04130): cobalt ABC transporter ATPase [K02006]
bioY (4412656_02384): BioY protein [K03523]
bioN (4412656_02386): cobalt transport protein [K16783]
bioM (4412656_02385): ABC transporter--like protein [K16784; EC 7.6.2.-]
ecfT (4412656_01740): cobalt transport protein [K16785]
rfbD (4412656_04378): O-antigen/lipopolysaccharide transport integral membrane protein ABC transporter RfbD [K09690]
tagH (4412656_04376): ABC transporter-like protein [K09691; EC 7.5.2.14]
ftsX (4412656_01376): cell division protein [K09811]
ftsE_1 (4412656_01375): cell division ATP-binding protein FtsE [K09812]
irtA (4412656_03327): transmembrane ATP-binding protein ABC transporter [K14698; EC 7.-.-.-]
irtB (4412656_03326): transmembrane ATP-binding protein ABC transporter [K14699; EC 7.-.-.-]
4412656_03298: transmembrane ATP-binding protein ABC transporter [K18887]
cydC (4412656_02045): Component linked with the assembly of cytochrome' ABC transporter ATP-binding protein CydC [K16012]
cydD (4412656_02046): ABC transporter, transmembrane region, type 1 [K16013]
yddA (4412656_02237): ABC-type uncharacterized transport system, permease and ATPase component [K02471]

This pathway is ABC transporters - Mycolicibacterium thermoresistibile.
KEGG pathway mthn02010
Class: Environmental Information Processing > Membrane transport

The ATP-binding cassette (ABC) transporters form one of the largest known protein families, and are widespread in bacteria, archaea, and eukaryotes. They couple ATP hydrolysis to active transport of a wide variety of substrates such as ions, sugars, lipids, sterols, peptides, proteins, and drugs. The structure of a prokaryotic ABC transporter usually consists of three components; typically two integral membrane proteins each having six transmembrane segments, two peripheral proteins that bind and hydrolyze ATP, and a periplasmic (or lipoprotein) substrate-binding protein. Many of the genes for the three components form operons as in fact observed in many bacterial and archaeal genomes. On the other hand, in a typical eukaryotic ABC transporter, the membrane spanning protein and the ATP-binding protein are fused, forming a multi-domain protein with the membrane-spanning domain (MSD) and the nucleotide-binding domain (NBD).
